L-arginine biosynthesis in Qipengyuania atrilutea

Class: Amino-acid biosynthesis. Proteins placed by automatic annotation (unreviewed entries).

Sub-pathway: N(2)-acetyl-L-ornithine from L-glutamate
Step 1 of 4: amino-acid N-acetyltransferase (EC 2.3.1.1); glutamate N-acetyltransferase (EC 2.3.1.35). Genes: argJ (HUV48_04230, A0A850GXB4)
  L-glutamate + acetyl-CoA = N-acetyl-L-glutamate + CoA + H(+) [RHEA:24292]
  N(2)-acetyl-L-ornithine + L-glutamate = N-acetyl-L-glutamate + L-ornithine [RHEA:15349]
Step 2 of 4: acetylglutamate kinase (EC 2.7.2.8). Genes: argB (HUV48_07740, A0A850H3Z0)
  N-acetyl-L-glutamate + ATP = N-acetyl-L-glutamyl 5-phosphate + ADP [RHEA:14629]
Step 3 of 4: N-acetyl-gamma-glutamyl-phosphate reductase (EC 1.2.1.38). Genes: argC (HUV48_10775, A0A850H4F8)
  N-acetyl-L-glutamate 5-semialdehyde + phosphate + NADP(+) = N-acetyl-L-glutamyl 5-phosphate + NADPH + H(+) [RHEA:21588]

Sub-pathway: carbamoyl phosphate from bicarbonate
Step 1 of 1: carbamoyl-phosphate synthase (glutamine-hydrolyzing) (EC 6.3.5.5). Genes: carA (HUV48_01745, A0A850H9I6)
  hydrogencarbonate + L-glutamine + 2 ATP + H2O = carbamoyl phosphate + L-glutamate + 2 ADP + phosphate + 2 H(+) [RHEA:18633]
  L-glutamine + H2O = L-glutamate + NH4(+) [RHEA:15889]
Step 1 of 1: carbamoyl-phosphate synthase (glutamine-hydrolyzing) (EC 6.3.5.5); carbamoyl-phosphate synthase (ammonia) (EC 6.3.4.16). Genes: carB (HUV48_01755, A0A850GW39)
  hydrogencarbonate + L-glutamine + 2 ATP + H2O = carbamoyl phosphate + L-glutamate + 2 ADP + phosphate + 2 H(+) [RHEA:18633]
  hydrogencarbonate + NH4(+) + 2 ATP = carbamoyl phosphate + 2 ADP + phosphate + 2 H(+) [RHEA:18029]

Sub-pathway: L-arginine from L-ornithine and carbamoyl phosphate
Step 2 of 3: argininosuccinate synthase (EC 6.3.4.5). Genes: argG (HUV48_03365, A0A850H091)
  L-citrulline + L-aspartate + ATP = 2-(N(omega)-L-arginino)succinate + AMP + diphosphate + H(+) [RHEA:10932]
Step 3 of 3: argininosuccinate lyase (EC 4.3.2.1). Genes: argH (HUV48_12575, A0A850H6R4)
  2-(N(omega)-L-arginino)succinate = fumarate + L-arginine [RHEA:24020]
